ADP-L-glycero-beta-D-manno-heptose biosynthesis in Enhydrobacter aerosaccus

Class: Nucleotide-sugar biosynthesis. Proteins placed by automatic annotation (unreviewed entries).

Sub-pathway: ADP-L-glycero-beta-D-manno-heptose from D-glycero-beta-D-manno-heptose 7-phosphate
Step 3 of 4: D-glycero-beta-D-manno-heptose 1-phosphate adenylyltransferase (EC 2.7.7.70); D-glycero-beta-D-manno-heptose-7-phosphate kinase (EC 2.7.1.167). Genes: hldE (SAMN02745126_04565, A0A1T4SC14)
  D-glycero-beta-D-manno-heptose 1-phosphate + ATP + H(+) = ADP-D-glycero-beta-D-manno-heptose + diphosphate [RHEA:27465]
  D-glycero-beta-D-manno-heptose 7-phosphate + ATP = D-glycero-beta-D-manno-heptose 1,7-bisphosphate + ADP + H(+) [RHEA:27473]
Step 4 of 4: ADP-glyceromanno-heptose 6-epimerase (EC 5.1.3.20). Genes: hldD (SAMN02745126_04566, A0A1T4SBP4)
  ADP-D-glycero-beta-D-manno-heptose = ADP-L-glycero-beta-D-manno-heptose [RHEA:17577]
